One subsystem of Gut microbiome atlas model msp_1478, a genome-scale metabolic model of unclassified Lachnospiraceae (metagenomic species pangenome msp_1478): 4 reactions.
The model file names no subsystems; reactions are grouped by the subsystem or pathway that their identifiers have in BiGG, VMH, KEGG or MetaCyc, so a group may be only a fragment of its pathway.

- L-Glutamate <-> D-Glutamate in the cytosol. L-Glutamate racemase (EC 5.1.1.3), no gene assigned.
- ATP + D-Glutamate + UDP-N-acetylmuramoyl-L-alanine -> ADP + Phosphate + H+ + UDP-N-acetylmuramoyl-L-alanyl-D-glutamate in the cytosol. UDP-N-acetylmuramoyl-L-alanine:D-glutamate ligase(ADP-forming) (EC 6.3.2.9), no gene assigned.
- H2O + D-Glutamine -> NH3 + D-Glutamate in the cytosol. D-Glutamine amidohydrolase (EC 3.5.1.2, 3.5.1.35, 3.5.1.38), no gene assigned.
- ATP + L-Alanine + UDP-MurNAc -> ADP + Phosphate + H+ + UDP-N-acetylmuramoyl-L-alanine in the cytosol. UDP-N-acetylmuramate:L-alanine ligase (ADP-forming) (EC 6.3.2.8), no gene assigned.

Subsystem: D-Glutamine and D-glutamate metabolism